A KEGG organism pathway
Organism: Azospirillum baldaniorum Sp245 (Prokaryotes > Bacteria > Alphaproteobacteria > Azospirillum)
Derived from the reference map by orthology, which does not show that the pathway is active here.

Reaction sequence 1
1. Propanoyl-CoA => (S)-Methylmalonyl-CoA. ATP + Propanoyl-CoA + HCO3- <=> ADP + Orthophosphate + (S)-Methylmalonyl-CoA (R01859, EC 6.4.1.3). Catalysed by propionyl-CoA carboxylase alpha subunit: AZOBR_p1140104; propionyl-CoA carboxylase beta subunit: AZOBR_p1140103.
2. (S)-Methylmalonyl-CoA <=> (R)-Methylmalonyl-CoA. (R)-Methylmalonyl-CoA <=> (S)-Methylmalonyl-CoA (R02765, EC 5.1.99.1). Catalysed by methylmalonyl-CoA/ethylmalonyl-CoA epimerase: mce (AZOBR_100260).
3. (R)-Methylmalonyl-CoA <=> Succinyl-CoA (R00833, EC 5.4.99.2). Catalysed by methylmalonyl-CoA mutase: mutB1 (AZOBR_p1140106), mutB2 (AZOBR_p270018), mutAa (AZOBR_p270020).

Reaction sequence 2 (genes listed for only part of it)
1. L-Leucine <=> 4-Methyl-2-oxopentanoate. L-Leucine + 2-Oxoglutarate <=> 4-Methyl-2-oxopentanoate + L-Glutamate (R01090, EC 2.6.1.42). Catalysed by branched-chain amino acid aminotransferase: AZOBR_200131, ilvE (AZOBR_p130192), pabC (AZOBR_p230039).
2. 4-Methyl-2-oxopentanoate + Enzyme N6-(lipoyl)lysine => [Dihydrolipoyllysine-residue (2-methylpropanoyl)transferase] S-(3-methylbutanoyl)dihydrolipoyllysine. Reaction R07601 then R07602. No gene is listed for this step.
3. [Dihydrolipoyllysine-residue (2-methylpropanoyl)transferase] S-(3-methylbutanoyl)dihydrolipoyllysine => 3-Methylbutanoyl-CoA + Enzyme N6-(dihydrolipoyl)lysine. Reaction R04097. No gene is listed for this step.
4. Enzyme N6-(dihydrolipoyl)lysine => Enzyme N6-(lipoyl)lysine. Enzyme N6-(dihydrolipoyl)lysine + NAD+ <=> Enzyme N6-(lipoyl)lysine + NADH + H+ (R07618, EC 1.8.1.4). Catalysed by dihydrolipoyl dehydrogenase: lpdA (AZOBR_40292), lpdA (AZOBR_p110002).
5. From the product of step 3: 3-Methylbutanoyl-CoA => 3-Methylcrotonyl-CoA. 3-Methylbutanoyl-CoA + FAD <=> 3-Methylcrotonyl-CoA + FADH2 (R04095, EC 1.3.8.4, 1.3.8.7). Catalysed by acyl-CoA dehydrogenase: AZOBR_140098, AZOBR_p150098, AZOBR_p270137, AZOBR_p310091, AZOBR_p340217; isovaleryl-CoA dehydrogenase: AZOBR_p210012.
6. 3-Methylcrotonyl-CoA => 3-Methylglutaconyl-CoA. ATP + 3-Methylcrotonyl-CoA + HCO3- <=> ADP + Orthophosphate + 3-Methylglutaconyl-CoA (R04138, EC 6.4.1.4). Catalysed by 3-methylcrotonyl-CoA carboxylase alpha subunit: AZOBR_p210006; 3-methylcrotonyl-CoA carboxylase beta subunit: AZOBR_p210008.
7. 3-Methylglutaconyl-CoA <=> (S)-3-Hydroxy-3-methylglutaryl-CoA. (S)-3-Hydroxy-3-methylglutaryl-CoA <=> 3-Methylglutaconyl-CoA + H2O (R02085, EC 4.2.1.18). Catalysed by methylglutaconyl-CoA hydratase: AZOBR_p210007.
8. (S)-3-Hydroxy-3-methylglutaryl-CoA => Acetoacetate. (S)-3-Hydroxy-3-methylglutaryl-CoA <=> Acetyl-CoA + Acetoacetate (R01360, EC 4.1.3.4). Catalysed by hydroxymethylglutaryl-CoA lyase: hmgL (AZOBR_p210005).

Further reactions
L-Leucine <=> 4-Methyl-2-oxopentanoate. L-Leucine + H2O + NAD+ <=> 4-Methyl-2-oxopentanoate + Ammonia + NADH + H+ (R01088, EC 1.4.1.9). Catalysed by leucine dehydrogenase: ldh (AZOBR_p470040).
(S)-2-Methylbutanoyl-CoA => 2-Methylbut-2-enoyl-CoA. (S)-2-Methylbutanoyl-CoA + Acceptor <=> 2-Methylbut-2-enoyl-CoA + Reduced acceptor (R03172, EC 1.3.8.1, 1.3.8.7). Catalysed by butyryl-CoA dehydrogenase: AZOBR_p210009; acyl-CoA dehydrogenase: AZOBR_140098, AZOBR_p150098, AZOBR_p270137, AZOBR_p310091, AZOBR_p340217.
2-Methylbut-2-enoyl-CoA => (2S,3S)-3-Hydroxy-2-methylbutanoyl-CoA. (2S,3S)-3-Hydroxy-2-methylbutanoyl-CoA <=> 2-Methylbut-2-enoyl-CoA + H2O (R04204, EC 4.2.1.17). Catalysed by enoyl-CoA hydratase: paaF1 (AZOBR_10280).
2-Methylacetoacetyl-CoA => Propanoyl-CoA + Acetyl-CoA. Propanoyl-CoA + Acetyl-CoA <=> CoA + 2-Methylacetoacetyl-CoA (R00927, EC 2.3.1.16). Catalysed by acetyl-CoA acyltransferase: phbA (AZOBR_p1130105).
Acetyl-CoA <=> Acetoacetyl-CoA. 2 Acetyl-CoA <=> CoA + Acetoacetyl-CoA (R00238, EC 2.3.1.16, 2.3.1.9). Catalysed by acetyl-CoA C-acetyltransferase: AZOBR_p210010, AZOBR_p210011, AZOBR_p270122, atoB (AZOBR_p330145), phbA (AZOBR_p440018); acetyl-CoA acyltransferase: phbA.
2-Methylpropanoyl-CoA => 2-Methylprop-2-enoyl-CoA. 2-Methylpropanoyl-CoA + Acceptor <=> 2-Methylprop-2-enoyl-CoA + Reduced acceptor (R02661, EC 1.3.8.1, 1.3.8.7). Catalysed by butyryl-CoA dehydrogenase: AZOBR_p210009; acyl-CoA dehydrogenase: AZOBR_140098, AZOBR_p150098, AZOBR_p270137, AZOBR_p310091, AZOBR_p340217.
2-Methylprop-2-enoyl-CoA => (S)-3-Hydroxyisobutyryl-CoA. 2-Methylprop-2-enoyl-CoA + H2O <=> (S)-3-Hydroxyisobutyryl-CoA (R04224, EC 4.2.1.17). Catalysed by enoyl-CoA hydratase: paaF1.
(S)-3-Hydroxyisobutyrate <=> (S)-Methylmalonate semialdehyde. (S)-3-Hydroxyisobutyrate + NAD+ <=> (S)-Methylmalonate semialdehyde + NADH + H+ (R05066, EC 1.1.1.31). Catalysed by 3-hydroxyisobutyrate dehydrogenase: mmsB (AZOBR_p210024), AZOBR_p310173.
(S)-Methylmalonate semialdehyde => Methylmalonate. (S)-Methylmalonate semialdehyde + NAD+ + H2O <=> Methylmalonate + NADH + H+ (R03869, EC 1.2.1.3). Catalysed by aldehyde dehydrogenase (NAD+): alDH2B (AZOBR_p310175), AZOBR_p340076, AZOBR_p440112.
Methylmalonate => (R)-Methylmalonyl-CoA. Methylmalonate + CoA + ATP <=> (R)-Methylmalonyl-CoA + AMP + Diphosphate (R03383, EC 6.2.1.-). Catalysed by malonyl-CoA/methylmalonyl-CoA synthetase: AZOBR_p210027, AZOBR_p310171.
3-Methylcrotonyl-CoA <=> 3-Hydroxyisovaleryl-CoA. 3-Hydroxyisovaleryl-CoA <=> 3-Methylcrotonyl-CoA + H2O (R04137, EC 4.2.1.17). Catalysed by enoyl-CoA hydratase: paaF1.
Acetoacetate => Acetoacetyl-CoA. ATP + Acetoacetate + CoA <=> AMP + Diphosphate + Acetoacetyl-CoA (R01357, EC 6.2.1.16). Catalysed by acetoacetyl-CoA synthetase: acsA (AZOBR_p140024).
L-Valine <=> 3-Methyl-2-oxobutanoic acid. L-Valine + 2-Oxoglutarate <=> 3-Methyl-2-oxobutanoic acid + L-Glutamate (R01214, EC 2.6.1.42). Catalysed by branched-chain amino acid aminotransferase: AZOBR_200131, ilvE, pabC.
L-Valine <=> 3-Methyl-2-oxobutanoic acid. L-Valine + H2O + NAD+ <=> 3-Methyl-2-oxobutanoic acid + Ammonia + NADH + H+ (R01434, EC 1.4.1.9). Catalysed by leucine dehydrogenase: ldh.
2-Methyl-3-oxopropanoate => Propanoyl-CoA. 2-Methyl-3-oxopropanoate + CoA + NAD+ <=> Propanoyl-CoA + CO2 + NADH + H+ (R00922, EC 1.2.1.27). Catalysed by malonate-semialdehyde dehydrogenase (acetylating) / methylmalonate-semialdehyde dehydrogenase: AZOBR_p210063.
L-Isoleucine <=> (S)-3-Methyl-2-oxopentanoic acid. L-Isoleucine + 2-Oxoglutarate <=> (S)-3-Methyl-2-oxopentanoic acid + L-Glutamate (R02199, EC 2.6.1.42). Catalysed by branched-chain amino acid aminotransferase: AZOBR_200131, ilvE, pabC.
L-3-Aminoisobutanoate <=> (S)-Methylmalonate semialdehyde. L-Alanine + (S)-Methylmalonate semialdehyde <=> Pyruvate + L-3-Aminoisobutanoate (R04187, EC 2.6.1.18). Catalysed by beta-alanine--pyruvate transaminase: AZOBR_p210064.
L-3-Aminoisobutanoate <=> (S)-Methylmalonate semialdehyde. L-3-Aminoisobutanoate + 2-Oxoglutarate <=> (S)-Methylmalonate semialdehyde + L-Glutamate (R04188, EC 2.6.1.22). Catalysed by 4-aminobutyrate aminotransferase / (S)-3-amino-2-methylpropionate transaminase / 5-aminovalerate transaminase: gabT (AZOBR_p1120047).

The pathway described above: Valine, leucine and isoleucine degradation - Azospirillum baldaniorum Sp245
KEGG pathway abs00280
Class: Metabolism > Amino acid metabolism

Modules complete in this genome
Propanoyl-CoA metabolism, propanoyl-CoA => succinyl-CoA (M00741)
